# Vesicle trafficking > exocytic trafficking > secretory vesicle trafficking > ECHIDNA-YIP trafficking complex > component ECHIDNA

Organism: Oryza sativa Japonica Group
Source: MapMan bin assignment (MapMan store resource 541)

Genes assigned to this bin (2):
- LOC4326837 (Golgi apparatus membrane protein-like protein ECHIDNA)
- LOC4337877 (Golgi apparatus membrane protein-like protein ECHIDNA)

Identifier: 22.4.3.2.1
Parent bin: Vesicle trafficking > exocytic trafficking > secretory vesicle trafficking > ECHIDNA-YIP trafficking complex
